Pathway: Integrated stress response (ISR) signaling pathway - Kluyvera genomosp. 3
KEGG pathway kgn04156
Organism: Kluyvera genomosp. 3 (Prokaryotes > Bacteria > Enterobacteria > Kluyvera)
Derived from the reference map by orthology, which does not show that the pathway is active here.
Only part of this genome's gene assignments is listed here.
Class: Cellular Processes > Cell growth and death

Genes
  dnaK (GY169_20040): molecular chaperone DnaK [K04043]
  groL (GY169_21505): (GenBank) chaperonin GroEL [K04077; EC 5.6.1.7]
  htpG (GY169_17615): molecular chaperone HtpG [K04079]
  GY169_10535: gamma-glutamylcyclotransferase [K07232; EC 4.3.2.7]
